A KEGG organism pathway
Organism: Kangiella geojedonensis (Prokaryotes > Bacteria > other Gammaproteobacteria > Kangiella)
Projected from a reference pathway through KEGG orthologs, so not all of it need apply to this organism.

[Reaction sequence 1 (genes listed for only part of it)]
Step 1: Acetyl-CoA + Oxaloacetate <=> Citrate. Citrate + CoA <=> Acetyl-CoA + H2O + Oxaloacetate (R00351, EC 2.3.3.1). Catalysed by citrate synthase: TQ33_0903.
Step 2: Citrate <=> cis-Aconitate. Citrate <=> cis-Aconitate + H2O (R01325, EC 4.2.1.3). Catalysed by aconitate hydratase: TQ33_0391; aconitate hydratase 2 / 2-methylisocitrate dehydratase: TQ33_1259.
Step 3: cis-Aconitate <=> Isocitrate. Isocitrate <=> cis-Aconitate + H2O (R01900, EC 4.2.1.3). Catalysed by aconitate hydratase: TQ33_0391; aconitate hydratase 2 / 2-methylisocitrate dehydratase: TQ33_1259.
Step 4: Isocitrate => Glyoxylate. Reaction R00479. No gene is listed for this step.
Step 5: Acetyl-CoA + Glyoxylate => (S)-Malate. Reaction R00472 or R00473 then R10612. No gene is listed for this step.
Step 6: (S)-Malate <=> Oxaloacetate. (S)-Malate + NAD+ <=> Oxaloacetate + NADH + H+ (R00342, EC 1.1.1.37). Catalysed by malate dehydrogenase: TQ33_0150.

[Further reactions]
  Acetyl-CoA => Acetoacetyl-CoA. 2 Acetyl-CoA <=> CoA + Acetoacetyl-CoA (R00238, EC 2.3.1.9). Catalysed by acetyl-CoA C-acetyltransferase: TQ33_1248.
  2-Methylfumaryl-CoA => L-erythro-3-Methylmalyl-CoA. L-erythro-3-Methylmalyl-CoA <=> 2-Methylfumaryl-CoA + H2O (R05076, EC 4.2.1.148). Catalysed by 2-methylfumaryl-CoA hydratase: TQ33_0883.
  2-Phosphoglycolate => Glycolate. 2-Phosphoglycolate + H2O <=> Glycolate + Orthophosphate (R01334, EC 3.1.3.18). Catalysed by phosphoglycolate phosphatase: TQ33_1037, TQ33_0059.
  Hydrogen peroxide => Oxygen. 2 Hydrogen peroxide <=> Oxygen + 2 H2O (R00009, EC 1.11.1.6). Catalysed by catalase: TQ33_1842.
  Glycine => L-Serine. 5,10-Methylenetetrahydrofolate + Glycine + H2O <=> Tetrahydrofolate + L-Serine (R00945, EC 2.1.2.1). Catalysed by glycine hydroxymethyltransferase: TQ33_1894.
  Hydroxypyruvate => D-Glycerate. D-Glycerate + NAD+ <=> Hydroxypyruvate + NADH + H+ (R01388, EC 1.1.1.29). Catalysed by glycerate dehydrogenase: TQ33_0084.
  Glycine => Ammonia. Glycine + Tetrahydrofolate + NAD+ <=> 5,10-Methylenetetrahydrofolate + Ammonia + CO2 + NADH + H+ (R01221, EC 1.4.1.27). Catalysed by glycine cleavage system P protein (glycine dehydrogenase): TQ33_0132; dihydrolipoyl dehydrogenase: TQ33_1675; glycine cleavage system T protein (aminomethyltransferase): TQ33_0130; glycine cleavage system H protein: TQ33_0131.
  Glycolate <=> Glyoxylate. Glycolate + NAD+ <=> Glyoxylate + NADH + H+ (R00717, EC 1.1.1.29). Catalysed by glycerate dehydrogenase: TQ33_0084.
  L-Glutamate => L-Glutamine. ATP + L-Glutamate + Ammonia <=> ADP + Orthophosphate + L-Glutamine (R00253, EC 6.3.1.2). Catalysed by glutamine synthetase: TQ33_0306.
  Acetate => Acetyl-CoA. ATP + Acetate + CoA <=> AMP + Diphosphate + Acetyl-CoA (R00235, EC 6.2.1.1). Catalysed by acetyl-CoA synthetase: TQ33_2011, TQ33_0881.
  N-Formylderivatives => Formate. N-Formyl-L-glutamate + H2O <=> Formate + L-Glutamate (R00525, EC 3.5.1.68). Catalysed by N-formylglutamate deformylase: TQ33_0919.

This pathway is Glyoxylate and dicarboxylate metabolism - Kangiella geojedonensis.
KEGG pathway kge00630
Class: Metabolism > Carbohydrate metabolism

[Modules complete in this genome]
  Glycine cleavage system (M00621)
